MapMan bin: RNA processing > pre-mRNA splicing > spliceosome assembly and disassembly > RNA helicase activities
Species: Tarenaya hassleriana
Database: MapMan bin assignment (PLAZA 5.0)
Identifier: 16.2.7.1
Parent bin: RNA processing > pre-mRNA splicing > spliceosome assembly and disassembly
Child terms with annotated genes: RNA processing > pre-mRNA splicing > spliceosome assembly and disassembly > RNA helicase activities > RNA helicase (Sub2) (3); RNA processing > pre-mRNA splicing > spliceosome assembly and disassembly > RNA helicase activities > RNA helicase (Prp5) (3); RNA processing > pre-mRNA splicing > spliceosome assembly and disassembly > RNA helicase activities > RNA helicase (Prp28) (2); RNA processing > pre-mRNA splicing > spliceosome assembly and disassembly > RNA helicase activities > RNA helicase (Brr2) (2); RNA processing > pre-mRNA splicing > spliceosome assembly and disassembly > RNA helicase activities > RNA helicase (Prp2) (3); RNA processing > pre-mRNA splicing > spliceosome assembly and disassembly > RNA helicase activities > RNA helicase (Prp16) (1); RNA processing > pre-mRNA splicing > spliceosome assembly and disassembly > RNA helicase activities > RNA helicase (Prp22) (1)

RNA processing > pre-mRNA splicing > spliceosome assembly and disassembly > RNA helicase activities > RNA helicase (Sub2) (3):
THA.LOC104798662, THA.LOC104799232, THA.LOC104825180

RNA processing > pre-mRNA splicing > spliceosome assembly and disassembly > RNA helicase activities > RNA helicase (Prp5) (3):
- THA.LOC104806094
- THA.LOC104813731
- THA.LOC104824727

RNA processing > pre-mRNA splicing > spliceosome assembly and disassembly > RNA helicase activities > RNA helicase (Prp28) (2):
- THA.LOC104802643
- THA.LOC104819001

RNA processing > pre-mRNA splicing > spliceosome assembly and disassembly > RNA helicase activities > RNA helicase (Brr2) (2):
THA.LOC104812019, THA.LOC104818343

RNA processing > pre-mRNA splicing > spliceosome assembly and disassembly > RNA helicase activities > RNA helicase (Prp2) (3):
THA.LOC104812748, THA.LOC104814472, THA.LOC104812747

RNA processing > pre-mRNA splicing > spliceosome assembly and disassembly > RNA helicase activities > RNA helicase (Prp16) (1):
- THA.LOC104820521

RNA processing > pre-mRNA splicing > spliceosome assembly and disassembly > RNA helicase activities > RNA helicase (Prp22) (1):
THA.LOC104822003
